Thiamine metabolism in Listeria ivanovii (strain ATCC BAA-678 / PAM 55)
Subsystem of Path2Models BMID000000140283, a genome-scale metabolic model of Listeria ivanovii (strain ATCC BAA-678 / PAM 55). It holds 6 reactions and 7 genes.
The model assigns no subsystems; reactions are grouped by the KEGG pathway of their KEGG reaction, so a group may be only a fragment of its pathway. Arrows are two-way because the pipeline did not curate directions.

1. ATP:thiamine-diphosphate phosphotransferase (MNXR55955_i), EC 2.7.4.15, 2.7.6.2
   Thiamin triphosphate + ADP <-> ATP + Thiamine diphosphate  (intracellular)
   Genes: LIV_1793

2. ATP:thiamine diphosphotransferase (MNXR59170_i), EC 2.7.6.2
   H(+) + AMP + Thiamine diphosphate <-> ATP + Thiamine  (intracellular)
   Genes: LIV_1793

3. Thiamin-triphosphate phosphohydrolase (MNXR55944_i), EC 3.6.1.28
   Thiamin triphosphate + H2O <-> H(+) + Thiamine diphosphate + phosphate  (intracellular)
   Genes: LIV_1793

4. L-cysteine:[ThiI] sulfurtransferase (MNXR48815_i), EC 2.8.1.7
   L-cysteine zwitterion + [Enzyme]-cysteine <-> L-alanine zwitterion + [Enzyme]-S-sulfanylcysteine  (intracellular)
   Genes: LIV_1469 or LIV_1550 or LIV_2003 or LIV_2319

5. R07461 (MNXR17315_i)
   [Enzyme]-S-sulfanylcysteine + C15813 <-> C15814  (intracellular)
   Genes: LIV_1549

6. 1-Deoxy-D-xylulose-5-phosphate pyruvate-lyase (carboxylating) (MNXR1819_i), EC 2.2.1.7
   H(+) + pyruvate + D-glyceraldehyde 3-phosphate <-> CO(2) + 1-deoxy-D-xylulose 5-phosphate(2-)  (intracellular)
   Genes: LIV_1316